Gut microbiome atlas model msp_0958: Valine, leucine and isoleucine biosynthesis
Organism: unclassified Flavonifractor (metagenomic species pangenome msp_0958)
13 reactions.
The model file names no subsystems; reactions are grouped by the subsystem or pathway that their identifiers have in BiGG, VMH, KEGG or MetaCyc, so a group may be only a fragment of its pathway.

- NADH + CO2 + 2-Oxobutyrate ⇌ NAD + D-erythro-3-Methylmalate in the cytosol. rxn00735 (EC 1.1.1.85), no gene assigned.
- H2O + Citraconate ⇌ D-erythro-3-Methylmalate in the cytosol. rxn02751, no gene assigned.
- H2O + Acetyl-CoA + 3-Methyl-2-oxobutanoate → CoA + H+ + 2-Isopropylmalate in the cytosol. 3-Carboxy-3-hydroxy-4-methylpentanoate 3-methyl-2-oxobutanoate-lyase (EC 2.3.3.13, 4.1.3.12), no gene assigned.
- 2-Isopropylmalate ⇌ H2O + 2-Isopropylmaleate in the cytosol. 2-Isopropylmalate hydro-lyase (EC 4.2.1.33), no gene assigned.
- 3-Isopropylmalate ⇌ H2O + 2-Isopropylmaleate in the cytosol. 3-Isopropylmalate hydro-lyase (EC 4.2.1.33), no gene assigned.
- NAD + 3-Isopropylmalate ⇌ NADH + H+ + 2-isopropyl-3-oxosuccinate in the cytosol. 3-Isopropylmalate:NAD+ oxidoreductase (EC 1.1.1.85), no gene assigned.
- NADPH + H+ + 2-Oxo-3-hydroxyisovalerate → NADP + 2,3-Dihydroxy-isovalerate in the cytosol. (R)-2,3-Dihydroxy-3-methylbutanoate:NADP+ oxidoreductase (EC 1.1.1.86), no gene assigned.
- H2O + Pyruvate + Acetyl-CoA → CoA + H+ + D-Citramalate in the cytosol. rxn05109 (EC 2.3.3.-, 2.3.1.182), no gene assigned.
- D-Citramalate ⇌ H2O + Citraconate in the cytosol. (R)-2-Methylmalate hydro-lyase (EC 4.2.1.35), no gene assigned.
- Pyruvate + H+ + 2-Oxobutyrate → CO2 + 2-Aceto-2-hydroxybutanoate in the cytosol. 2-aceto-2-hydroxybutanoate synthase (EC 4.1.3.18), no gene assigned.
- 2-Aceto-2-hydroxybutanoate ⇌ (R)-3-Hydroxy-3-methyl-2-oxopentanoate in the cytosol. (S)-2-Aceto-2-hydroxybutanoate:NADP+ oxidoreductase (isomerizing) (EC 1.1.1.86, 5.4.99.3), no gene assigned.
- NADPH + H+ + (R)-3-Hydroxy-3-methyl-2-oxopentanoate → NADP + 2,3-Dihydroxy-3-methylvalerate in the cytosol. (R)-2,3-Dihydroxy-3-methylpentanoate:NADP+ oxidoreductase (EC 1.1.1.86), no gene assigned.
- 2,3-Dihydroxy-3-methylvalerate → H2O + 3MOP in the cytosol. (R)-2,3-Dihydroxy-3-methylpentanoate hydro-lyase (EC 4.2.1.9), no gene assigned.